A KEGG organism pathway
Organism: Cyanobacterium aponinum (Prokaryotes > Bacteria > Cyanobacteriota > Cyanobacterium)
Projected from a reference pathway through KEGG orthologs, so not all of it need apply to this organism.

Genes:
  Cyan10605_3273: secretion protein HlyD family protein [K11003]
  Cyan10605_2576: cyclic nucleotide-regulated ABC bacteriocin/lantibiotic exporter [K11004]
  Cyan10605_2735: protein-export membrane protein SecD [K03072]
  Cyan10605_2736: protein translocase subunit secF [K03074]
  Cyan10605_0195: protein translocase subunit secE/sec61 gamma [K03073]
  Cyan10605_1008: preprotein translocase, SecG subunit [K03075]
  Cyan10605_0507: protein translocase subunit secY/sec61 alpha [K03076]
  Cyan10605_1140: membrane protein insertase, YidC/Oxa1 family [K03217]
  Cyan10605_0821: protein translocase subunit secA [K03070; EC 7.4.2.8]
  Cyan10605_0776: signal recognition particle-docking protein FtsY [K03110]
  Cyan10605_2315: signal recognition particle subunit FFH/SRP54 (srp54) [K03106; EC 3.6.5.4]
  Cyan10605_0571: Sec-independent protein translocase TatA [K03116]
  Cyan10605_0960: Sec-independent protein translocase protein tatA/E-like protein [K03116]
  Cyan10605_3439: Sec-independent protein translocase TatC [K03118]

The pathway described above: Bacterial secretion system - Cyanobacterium aponinum
KEGG pathway can03070
Class: Environmental Information Processing > Membrane transport
